XMP biosynthesis via de novo pathway in Tritonibacter litoralis

Class: Purine metabolism. Proteins placed by automatic annotation (unreviewed entries).

Sub-pathway: XMP from IMP
Step 1 of 1: IMP dehydrogenase (EC 1.1.1.205). Genes: guaB (GFB49_01250, A0A843Y7C8)
  IMP + NAD(+) + H2O = XMP + NADH + H(+) [RHEA:11708]
